Iron-sulfur cluster biosynthesis in Shigella dysenteriae Sd197

Class: Cofactor biosynthesis. Proteins placed by automatic annotation (unreviewed entries).

Member: cysteine desulfurase (EC 2.8.1.7). Genes: yfhO (SDY_2726, Q32D34)
  (sulfur carrier)-H + L-cysteine = (sulfur carrier)-SH + L-alanine [RHEA:43892]
